AGORA2 Achromobacter insuavis AXX A: Cell wall biosynthesis
Organism: Achromobacter insuavis AXX A
43 reactions and 24 genes.

1. D-alanine-polyphosphoribitol ligase (ALAPGPL)
   45 D-alanine + 45 ATP + Prenol-45n teichoic acid → 45 AMP + 45 H2O + 45 Diphosphate + Prenol-45n teichoic acid-alanine substituted  (cytosol)
   Genes: Achromobacter_insuavis_AXX_A__.RAST.CDS.2772 and Achromobacter_insuavis_AXX_A__.RAST.CDS.2773 and (Achromobacter_insuavis_AXX_A__.RAST.CDS.797 or Achromobacter_insuavis_AXX_A__.RAST.CDS.2770) and unknown gene

2. glucosamine-1-phosphate N-acetyltransferase (G1PACT), EC 2.3.1.157
   Acetyl-CoA + D-Glucosamine 1-phosphate → N-Acetyl-D-glucosamine 1-phosphate + CoA + H+  (cytosol)
   Genes: 1003200.3.2329_5_4.peg

3. glutamine synthetase (uaaAgld) (GLNSP1), EC 6.3.1.2
   ATP + Ammonium + Undecaprenyl-diphospho-N-acetylmuramoyl-(N-acetylglucosamine)-L-alanyl-D-glutamyl-L-lysyl-D-alanyl-D-alanine → ADP + H+ + phosphate + Undecaprenyl-diphospho-N-acetylmuramoyl-(N-acetylglucosamine)-L-alanyl-D-glutaminyl-L-lysyl-D-alanyl-D-alanine  (cytosol)
   Genes: Achromobacter_insuavis_AXX_A__.RAST.CDS.4862

4. 3-hydroxybutyryl-CoA dehydrogenase (HBCD), EC 1.1.1.157
   3-hydroxyadipyl-CoA + NAD+ → 2 H+ + NADH + 3-Oxoadipyl-CoA  (cytosol)

5. Hexadecanoyl(palmitoyl)-glycerol-3-phosphate O-acyltransferase (HDG3PACT)
   Glycerol 3-phosphate + fa6coa,Iso-C16:0 CoA Isohexadecanoyl-CoA ⇌ 1-hexadecanoyl-sn-glycerol 3-phosphate + CoA  (cytosol)
   Genes: Achromobacter_insuavis_AXX_A__.RAST.CDS.3517 and unknown gene

6. phosphoglucosamine mutase (PGAMT), EC 5.4.2.10
   D-Glucosamine 1-phosphate ⇌ D-Glucosamine 6-phosphate  (cytosol)
   Genes: 1003200.3.1309_3.peg or 1003200.3.220_3.peg or 1003200.3.608_3.peg

7. Stearoyl-glycerol-3-phosphate O-acyltransferase (SGAT)
   Glycerol 3-phosphate + Stearoyl-CoA (n-C18:0CoA) → 1-octadecanoyl-sn-glycerol 3-phosphate + CoA  (cytosol)
   Genes: unknown gene and Achromobacter_insuavis_AXX_A__.RAST.CDS.3517

8. Tetradecanoyl-CoA(myristoyl)-glycerol-3-phosphate O-acyltransferase (TDG3PACT)
   Glycerol 3-phosphate + Tetradecanoyl-CoA (n-C14:0CoA) ⇌ 1-tetradecanoyl-sn-glycerol 3-phosphate + CoA  (cytosol)
   Genes: unknown gene and Achromobacter_insuavis_AXX_A__.RAST.CDS.3517

9. DTDP-4-Dehydrorhamnose 3, 5-Epimerase (TDPDRE), EC 5.1.3.13
   dTDP-4-dehydro-6-deoxy-alpha-D-glucose(2-) → dTDP-4-dehydro-6-deoxy-L-mannose(2-)  (cytosol)
   Genes: Achromobacter_insuavis_AXX_A__.RAST.CDS.4484 or Achromobacter_insuavis_AXX_A__.RAST.CDS.1930

10. Myristoyl-lipoteichoic acid synthesis n=24 unlinked D-alanine substituted (TECA3S140)
   24 D-alanine + 24 ATP + Myristoyllipoteichoic acid (n=24), linked, unsubstituted → 24 AMP + 24 H2O + Myristoyllipoteichoic acid (n=24), linked, D-alanine substituted + 24 Diphosphate  (cytosol)
   Genes: Achromobacter_insuavis_AXX_A__.RAST.CDS.2770 or Achromobacter_insuavis_AXX_A__.RAST.CDS.797

11. Palmitoyl-lipoteichoic acid synthesis n=24 unlinked D-alanine substituted (TECA3S160)
   24 D-alanine + 24 ATP + Palmitoyllipoteichoic acid (n=24), linked, unsubstituted → 24 AMP + 24 H2O + Palmitoyllipoteichoic acid (n=24), linked, D-alanine substituted + 24 Diphosphate  (cytosol)
   Genes: Achromobacter_insuavis_AXX_A__.RAST.CDS.797 or Achromobacter_insuavis_AXX_A__.RAST.CDS.2770

12. Stearoyl-lipoteichoic acid synthesis n=24 unlinked D-alanine substituted (TECA3S180)
   24 D-alanine + 24 ATP + Stearoyllipoteichoic acid (n=24), linked, unsubstituted → 24 AMP + 24 H2O + 24 Diphosphate + Stearoyllipoteichoic acid (n=24), linked, D-alanine substituted  (cytosol)
   Genes: Achromobacter_insuavis_AXX_A__.RAST.CDS.797 or Achromobacter_insuavis_AXX_A__.RAST.CDS.2770

13. Anteisopentadecanoyl-lipoteichoic acid synthesis n=24 unlinked D-alanine substituted (TECA3SAI15)
   Anteisopentadecanoyllipoteichoic acid (n=24), linked, unsubstituted + 24 D-alanine + 24 ATP → Anteisopentadecanoyllipoteichoic acid (n=24), linked, D-alanine substituted + 24 AMP + 24 H2O + 24 Diphosphate  (cytosol)
   Genes: Achromobacter_insuavis_AXX_A__.RAST.CDS.797 or Achromobacter_insuavis_AXX_A__.RAST.CDS.2770

14. Anteisoheptadecanoyl-lipoteichoic acid synthesis n=24 unlinked D-alanine substituted (TECA3SAI17)
   Anteisoheptadecanoyllipoteichoic acid (n=24), linked, unsubstituted + 24 D-alanine + 24 ATP → Anteisoheptadecanoyllipoteichoic acid (n=24), linked, D-alanine substituted + 24 AMP + 24 H2O + 24 Diphosphate  (cytosol)
   Genes: Achromobacter_insuavis_AXX_A__.RAST.CDS.797 or Achromobacter_insuavis_AXX_A__.RAST.CDS.2770

15. Isotetradecanoyl-lipoteichoic acid synthesis n=24 unlinked D-alanine substituted (TECA3SI14)
   24 D-alanine + 24 ATP + Isotetradecanoyllipoteichoic acid (n=24), linked, unsubstituted → 24 AMP + 24 H2O + Isotetradecanoyllipoteichoic acid (n=24), linked, D-alanine substituted + 24 Diphosphate  (cytosol)
   Genes: Achromobacter_insuavis_AXX_A__.RAST.CDS.797 or Achromobacter_insuavis_AXX_A__.RAST.CDS.2770

16. Isopentadecanoyl-lipoteichoic acid synthesis n=24 unlinked D-alanine substituted (TECA3SI15)
   24 D-alanine + 24 ATP + Isopentadecanoyllipoteichoic acid (n=24), linked, unsubstituted → 24 AMP + 24 H2O + Isopentadecanoyllipoteichoic acid (n=24), linked, D-alanine substituted + 24 Diphosphate  (cytosol)
   Genes: Achromobacter_insuavis_AXX_A__.RAST.CDS.2770 or Achromobacter_insuavis_AXX_A__.RAST.CDS.797

17. Isohexadecanoyl-lipoteichoic acid synthesis n=24 unlinked D-alanine substituted (TECA3SI16)
   24 D-alanine + 24 ATP + Isohexadecanoyllipoteichoic acid (n=24), linked, unsubstituted → 24 AMP + 24 H2O + Isohexadecanoyllipoteichoic acid (n=24), linked, D-alanine substituted + 24 Diphosphate  (cytosol)
   Genes: Achromobacter_insuavis_AXX_A__.RAST.CDS.2770 or Achromobacter_insuavis_AXX_A__.RAST.CDS.797

18. Isoheptadecanoyl-lipoteichoic acid synthesis n=24 unlinked D-alanine substituted (TECA3SI17)
   24 D-alanine + 24 ATP + Isoheptadecanoyllipoteichoic acid (n=24), linked, unsubstituted → 24 AMP + 24 H2O + Isoheptadecanoyllipoteichoic acid (n=24), linked, D-alanine substituted + 24 Diphosphate  (cytosol)
   Genes: Achromobacter_insuavis_AXX_A__.RAST.CDS.797 or Achromobacter_insuavis_AXX_A__.RAST.CDS.2770

19. myristoyl-lipoteichoic acid synthesis (n=24), linked, N-acetylglucosamine substituted (TECA5S140), EC 2.7.8.-
   Myristoyllipoteichoic acid (n=24), linked, unsubstituted + 24 UDP-N-acetyl-alpha-D-glucosamine(2-) ⇌ 24 H+ + Myristoyllipoteichoic acid (n=24), linked, N-acetyl-D-glucosamine + 24 UDP  (cytosol)
   Genes: Achromobacter_insuavis_AXX_A__.RAST.CDS.1351

20. palmitoyl-lipoteichoic acid synthesis (n=24), linked, N-acetylglucosamine substituted (TECA5S160), EC 2.7.8.-
   Palmitoyllipoteichoic acid (n=24), linked, unsubstituted + 24 UDP-N-acetyl-alpha-D-glucosamine(2-) ⇌ 24 H+ + Palmitoyllipoteichoic acid (n=24), linked, N-acetyl-D-glucosamine + 24 UDP  (cytosol)
   Genes: Achromobacter_insuavis_AXX_A__.RAST.CDS.1351

21. stearoyl-lipoteichoic acid synthesis (n=24), linked, N-acetylglucosamine substituted (TECA5S180), EC 2.7.8.-
   Stearoyllipoteichoic acid (n=24), linked, unsubstituted + 24 UDP-N-acetyl-alpha-D-glucosamine(2-) ⇌ 24 H+ + Stearoyllipoteichoic acid (n=24), linked, N-acetyl-D-glucosamine + 24 UDP  (cytosol)
   Genes: Achromobacter_insuavis_AXX_A__.RAST.CDS.1351

22. anteisopentadecanoyl-lipoteichoic acid synthesis (n=24), linked, N-acetylglucosamine substituted (TECA5SAI15), EC 2.7.8.-
   Anteisopentadecanoyllipoteichoic acid (n=24), linked, unsubstituted + 24 UDP-N-acetyl-alpha-D-glucosamine(2-) ⇌ Anteisopentadecanoyllipoteichoic acid (n=24), linked, N-acetyl-D-glucosamine + 24 H+ + 24 UDP  (cytosol)
   Genes: Achromobacter_insuavis_AXX_A__.RAST.CDS.1351

23. anteisoheptadecanoyl-lipoteichoic acid synthesis (n=24), linked, N-acetylglucosamine substituted (TECA5SAI17), EC 2.7.8.-
   Anteisoheptadecanoyllipoteichoic acid (n=24), linked, unsubstituted + 24 UDP-N-acetyl-alpha-D-glucosamine(2-) ⇌ Anteisoheptadecanoyllipoteichoic acid (n=24), linked, N-acetyl-D-glucosamine + 24 H+ + 24 UDP  (cytosol)
   Genes: Achromobacter_insuavis_AXX_A__.RAST.CDS.1351

24. isotetradecanoyl-lipoteichoic acid synthesis (n=24), linked, N-acetylglucosamine substituted (TECA5SI14), EC 2.7.8.-
   Isotetradecanoyllipoteichoic acid (n=24), linked, unsubstituted + 24 UDP-N-acetyl-alpha-D-glucosamine(2-) ⇌ 24 H+ + Isotetradecanoyllipoteichoic acid (n=24), linked, N-acetyl-D-glucosamine + 24 UDP  (cytosol)
   Genes: Achromobacter_insuavis_AXX_A__.RAST.CDS.1351

25. isopentadecanoyl-lipoteichoic acid synthesis (n=24), linked, N-acetylglucosamine substituted (TECA5SI15), EC 2.7.8.-
   Isopentadecanoyllipoteichoic acid (n=24), linked, unsubstituted + 24 UDP-N-acetyl-alpha-D-glucosamine(2-) ⇌ 24 H+ + Isopentadecanoyllipoteichoic acid (n=24), linked, N-acetyl-D-glucosamine + 24 UDP  (cytosol)
   Genes: Achromobacter_insuavis_AXX_A__.RAST.CDS.1351

26. isohexadecanoyl-lipoteichoic acid synthesis (n=24), linked, N-acetylglucosamine substituted (TECA5SI16), EC 2.7.8.-
   Isohexadecanoyllipoteichoic acid (n=24), linked, unsubstituted + 24 UDP-N-acetyl-alpha-D-glucosamine(2-) ⇌ 24 H+ + Isohexadecanoyllipoteichoic acid (n=24), linked, N-acetyl-D-glucosamine + 24 UDP  (cytosol)
   Genes: Achromobacter_insuavis_AXX_A__.RAST.CDS.1351

27. isoheptadecanoyl-lipoteichoic acid synthesis (n=24), linked, N-acetylglucosamine substituted (TECA5SI17), EC 2.7.8.-
   Isoheptadecanoyllipoteichoic acid (n=24), linked, unsubstituted + 24 UDP-N-acetyl-alpha-D-glucosamine(2-) ⇌ 24 H+ + Isoheptadecanoyllipoteichoic acid (n=24), linked, N-acetyl-D-glucosamine + 24 UDP  (cytosol)
   Genes: Achromobacter_insuavis_AXX_A__.RAST.CDS.1351

28. UDP-N-acetylenolpyruvoylglucosamine reductase (UAPGR), EC 1.1.1.158
   H+ + NADPH + UDP-N-acetyl-3-O-(1-carboxyvinyl)-D-glucosamine → NADP+ + UDP-N-acetylmuramate  (cytosol)
   Genes: Achromobacter_insuavis_AXX_A__.RAST.CDS.3239

29. UDP-N-acetylmuramoyl-L-alanine synthetase (UAMAS), EC 6.3.2.8
   L-alanine + ATP + UDP-N-acetylmuramate → ADP + H+ + phosphate + UDP-N-acetylmuramoyl-L-alanine  (cytosol)
   Genes: Achromobacter_insuavis_AXX_A__.RAST.CDS.2973

30. UDP-N-acetylmuramoyl-L-alanyl-D-glutamate synthetase (UAMAGS), EC 6.3.2.9
   ATP + D-Glutamate + UDP-N-acetylmuramoyl-L-alanine → ADP + H+ + phosphate + UDP-N-acetylmuramoyl-L-alanyl-D-glutamate  (cytosol)
   Genes: Achromobacter_insuavis_AXX_A__.RAST.CDS.2970

31. UDP-N-acetylmuramoyl-L-alanyl-D-glutamyl-meso-2,6-diaminopimelate synthetase (UAAGDS), EC 6.3.2.13
   meso-2,6-Diaminoheptanedioate + ATP + UDP-N-acetylmuramoyl-L-alanyl-D-glutamate → ADP + H+ + phosphate + UDP-N-acetylmuramoyl-L-alanyl-D-gamma-glutamyl-meso-2,6-diaminopimelate  (cytosol)
   Genes: Achromobacter_insuavis_AXX_A__.RAST.CDS.2968

32. UDP-N-acetylmuramoyl-L-alanyl-D-glutamyl-meso-2,6-diaminopimeloyl-D-alanyl-D-alanine synthetase (UGMDDS), EC 6.3.2.15
   D-Alanyl-D-alanine + ATP + UDP-N-acetylmuramoyl-L-alanyl-D-gamma-glutamyl-meso-2,6-diaminopimelate → ADP + H+ + phosphate + UDP-N-acetylmuramoyl-L-alanyl-D-glutamyl-meso-2,6-diaminopimeloyl-D-alanyl-D-alanine  (cytosol)

33. phospho-N-acetylmuramoyl-pentapeptide-transferase (meso-2,6-diaminopimelate) (PAPPT3), EC 2.7.8.13
   Undecaprenyl phosphate + UDP-N-acetylmuramoyl-L-alanyl-D-glutamyl-meso-2,6-diaminopimeloyl-D-alanyl-D-alanine → Undecaprenyl-diphospho-N-acetylmuramoyl-L-alanyl-D-glutamyl-meso-2,6-diaminopimeloyl-D-alanyl-D-alanine + UMP  (cytosol)
   Genes: Achromobacter_insuavis_AXX_A__.RAST.CDS.2969

34. UDP-N-acetylglucosamine-N-acetylmuramyl-(pentapeptide)pyrophosphoryl-undecaprenol N-acetylglucosamine transferase (UAGPT3), EC 2.4.1.227
   UDP-N-acetyl-alpha-D-glucosamine(2-) + Undecaprenyl-diphospho-N-acetylmuramoyl-L-alanyl-D-glutamyl-meso-2,6-diaminopimeloyl-D-alanyl-D-alanine → H+ + Undecaprenyl-diphospho-N-acetylmuramoyl-(N-acetylglucosamine)-L-ala-D-glu-meso-2,6-diaminopimeloyl-D-ala-D-ala + UDP  (cytosol)
   Genes: Achromobacter_insuavis_AXX_A__.RAST.CDS.2972

35. glutamine synthetase (uaagmda) (GLNSP3), EC 6.3.1.2
   ATP + Ammonium + Undecaprenyl-diphospho-N-acetylmuramoyl-(N-acetylglucosamine)-L-ala-D-glu-meso-2,6-diaminopimeloyl-D-ala-D-ala → ADP + H+ + phosphate + Undecaprenyl-diphospho-N-acetylmuramoyl-(N-acetylglucosamine)-L-alanyl-D-glutaminyl-meso-2,6-diaminopimeloyl-D-alanyl-D-alanine  (cytosol)
   Genes: Achromobacter_insuavis_AXX_A__.RAST.CDS.4862

36. Peptidoglycan subunit synthesis (PEPGLY)
   Peptidoglycan polymer (n-1 subunits) + H+ + Undecaprenyl-diphospho-N-acetylmuramoyl-(N-acetylglucosamine)-L-ala-D-glu-meso-2,6-diaminopimeloyl-D-ala-D-ala → Peptidoglycan polymer (n subunits) + CO2 + Undecaprenyl diphosphate  (cytosol)
   Genes: Achromobacter_insuavis_AXX_A__.RAST.CDS.4184 or Achromobacter_insuavis_AXX_A__.RAST.CDS.1964

37. undecaprenyl-diphosphatase (UDCPDP), EC 3.6.1.27
   H2O + Undecaprenyl diphosphate → H+ + phosphate + Undecaprenyl phosphate  (cytosol)
   Genes: Achromobacter_insuavis_AXX_A__.RAST.CDS.310

38. UDP-N-acetylglucosamine:undecaprenylphosphate N-acetylglucosamine -1-phosphate transferase (ACGAMT), EC 2.7.8.33
   UDP-N-acetyl-alpha-D-glucosamine(2-) + Undecaprenyl phosphate → UMP + Undecaprenyl diphospho N-acetyl-glucosamine  (cytosol)
   Genes: Achromobacter_insuavis_AXX_A__.RAST.CDS.1351

39. phospho-N-acetylmuramoyl-pentapeptide-transferase (gamma-glutamate) (PAPPT2), EC 2.7.8.13
   UDP-N-acetylmuramoyl-L-alanyl-gamma-D-glutamyl-L-lysyl-D-alanyl-D-alanine + Undecaprenyl phosphate → Undecaprenyl-diphospho-N-acetylmuramoyl-L-alanyl-gamma-D-glutamyl-L-lysyl-D-alanyl-D-alanine + UMP  (cytosol)
   Genes: Achromobacter_insuavis_AXX_A__.RAST.CDS.2969

40. UDP-N-acetylglucosamine-N-acetylmuramyl-(pentapeptide)pyrophosphoryl-undecaprenol N-acetylglucosamine transferase (UAGPT2), EC 2.4.1.227
   Undecaprenyl-diphospho-N-acetylmuramoyl-L-alanyl-gamma-D-glutamyl-L-lysyl-D-alanyl-D-alanine + UDP-N-acetyl-alpha-D-glucosamine(2-) → H+ + Undecaprenyl-diphospho-N-acetylmuramoyl-(N-acetylglucosamine)-L-alanyl-gamma-D-glutamyl-L-lysyl-D-alanyl-D-alanine + UDP  (cytosol)
   Genes: Achromobacter_insuavis_AXX_A__.RAST.CDS.2972

41. glutamine synthetase (uaaGgla) (GLNSP2), EC 6.3.1.2
   ATP + Ammonium + Undecaprenyl-diphospho-N-acetylmuramoyl-(N-acetylglucosamine)-L-alanyl-gamma-D-glutamyl-L-lysyl-D-alanyl-D-alanine → ADP + H+ + phosphate + Undecaprenyl-diphospho-N-acetylmuramoyl-(N-acetylglucosamine)-L-alanyl-D-isoglutaminyl-L-lysyl-D-alanyl-D-alanine  (cytosol)
   Genes: Achromobacter_insuavis_AXX_A__.RAST.CDS.4862

42. Undecaprenyl diphosphate synthase (UDCPDPS), EC 2.5.1.31
   Farnesyl diphosphate + 8 Isopentenyl diphosphate → 8 Diphosphate + Undecaprenyl diphosphate  (cytosol)
   Genes: Achromobacter_insuavis_AXX_A__.RAST.CDS.4571

43. URFGTT, EC 2.1.1.-
   2-Octaprenyl-6-methoxy-1,4-benzoquinone + S-Adenosyl-L-methionine → 2-Octaprenyl-3-methyl-6-methoxy-1,4-benzoquinone + S-Adenosyl-L-homocysteine + H+  (cytosol)
   Genes: 1003200.3.2583_14.peg

Genes: Achromobacter_insuavis_AXX_A__.RAST.CDS.1351, Achromobacter_insuavis_AXX_A__.RAST.CDS.2772, Achromobacter_insuavis_AXX_A__.RAST.CDS.2773, Achromobacter_insuavis_AXX_A__.RAST.CDS.797, Achromobacter_insuavis_AXX_A__.RAST.CDS.2770, 1003200.3.2329_5_4.peg, Achromobacter_insuavis_AXX_A__.RAST.CDS.4862, Achromobacter_insuavis_AXX_A__.RAST.CDS.3517, Achromobacter_insuavis_AXX_A__.RAST.CDS.2969, Achromobacter_insuavis_AXX_A__.RAST.CDS.4184, Achromobacter_insuavis_AXX_A__.RAST.CDS.1964, 1003200.3.1309_3.peg, 1003200.3.220_3.peg, 1003200.3.608_3.peg, Achromobacter_insuavis_AXX_A__.RAST.CDS.4484, Achromobacter_insuavis_AXX_A__.RAST.CDS.1930, Achromobacter_insuavis_AXX_A__.RAST.CDS.2968, Achromobacter_insuavis_AXX_A__.RAST.CDS.2972, Achromobacter_insuavis_AXX_A__.RAST.CDS.2970, Achromobacter_insuavis_AXX_A__.RAST.CDS.2973, Achromobacter_insuavis_AXX_A__.RAST.CDS.3239, Achromobacter_insuavis_AXX_A__.RAST.CDS.310, Achromobacter_insuavis_AXX_A__.RAST.CDS.4571, 1003200.3.2583_14.peg